Organism: Iningainema tapete BLCC-T55. Proteins placed by automatic annotation (unreviewed entries).

Other members. Genes: nifN (ICL16_04335, A0A8J6XIK0), nifE (ICL16_04340, A0A8J6XJD4), nifB (ICL16_38595, A0A8J6XSY1), ICL16_28005 (A0A8J7C7L9), nifE (ICL16_38645, A0A8J7C983), nifN (ICL16_38650, A0A8J7CHM9)

Pathway: Fe-Mo cofactor biosynthesis (cofactor biosynthesis) in Iningainema tapete BLCC-T55.
